Organism: Gossypium raimondii. Proteins placed by automatic annotation (unreviewed entries).

Sub-pathway: L-valine from pyruvate
Step 1 of 4: acetolactate synthase (EC 2.2.1.6). Genes: B456_005G016500 (A0A0D2N6S4), B456_005G016600 (A0A0D2PLF8), B456_011G141100 (A0A0D2USX1)
  2 pyruvate + H(+) = (2S)-2-acetolactate + CO2 [RHEA:25249]
Step 2 of 4: ketol-acid reductoisomerase (NADP(+)) (EC 1.1.1.86); ketol-acid reductoisomerase [NAD(P)(+)] (EC 1.1.1.383). Genes: B456_001G067400 (A0A0D2QLI1), B456_010G159200 (A0A0D2STS4), B456_011G000800 (A0A0D2SZR8)
  (2R)-2,3-dihydroxy-3-methylbutanoate + NADP(+) = (2S)-2-acetolactate + NADPH + H(+) [RHEA:22068]
  (2R,3R)-2,3-dihydroxy-3-methylpentanoate + NADP(+) = (S)-2-ethyl-2-hydroxy-3-oxobutanoate + NADPH + H(+) [RHEA:13493]
Step 3 of 4: dihydroxy-acid dehydratase (EC 4.2.1.9). Genes: B456_005G035200 (A0A0D2R8M0)
  (2R)-2,3-dihydroxy-3-methylbutanoate = 3-methyl-2-oxobutanoate + H2O [RHEA:24809]
  (2R,3R)-2,3-dihydroxy-3-methylpentanoate = (S)-3-methyl-2-oxopentanoate + H2O [RHEA:27694]

Not placed at a step:
Other members. Genes: B456_001G067400 (A0A0D2LVI5), B456_005G007600 (A0A0D2N6B4), B456_006G233200 (A0A0D2NXG4), B456_011G000800 (A0A0D2REM2), B456_013G024000 (A0A0D2TTG2), B456_010G159200 (A0A0D2UD92)

Pathway: L-valine biosynthesis (amino-acid biosynthesis) in Gossypium raimondii.
